Fatty acid beta-oxidation in Pandoraea communis

Class: Lipid metabolism. Proteins placed by automatic annotation (unreviewed entries).

Member: long-chain-acyl-CoA dehydrogenase (EC 1.3.8.8); medium-chain acyl-CoA dehydrogenase (EC 1.3.8.7). Genes: PCO31111_02920 (A0A5E4VZ40)
  a long-chain 2,3-saturated fatty acyl-CoA + oxidized [electron-transfer flavoprotein] + H(+) = a long-chain (2E)-enoyl-CoA + reduced [electron-transfer flavoprotein] [RHEA:17721]
  a medium-chain 2,3-saturated fatty acyl-CoA + oxidized [electron-transfer flavoprotein] + H(+) = a medium-chain (2E)-enoyl-CoA + reduced [electron-transfer flavoprotein] [RHEA:14477]
Member: 3-hydroxyacyl-CoA dehydrogenase (EC 1.1.1.35). Genes: PCO31111_00039 (A0A5E4RCA5), PCO31111_02893 (A0A5E4VW90)
  a (3S)-3-hydroxyacyl-CoA + NAD(+) = a 3-oxoacyl-CoA + NADH + H(+) [RHEA:22432]
Other members. Genes: PCO31111_02767 (A0A5E4VNM9)
